# DNA replication - Comamonas sediminis
KEGG pathway csen03030
Organism: Comamonas sediminis (Prokaryotes > Bacteria > Betaproteobacteria > Comamonas)
Genes are placed on KEGG's reference pathway by orthology. The organism may not use every step.
Class: Genetic Information Processing > Replication and repair

Genes
* dnaQ (ACQYWY_04375): (GenBank) DNA polymerase III subunit epsilon [K02342; EC 2.7.7.7]
* ACQYWY_07010: 3'-5' exonuclease [K02342; EC 2.7.7.7]
* ACQYWY_22290: 3'-5' exonuclease [K02342; EC 2.7.7.7]
* dnaE (ACQYWY_04215): (GenBank) DNA polymerase III subunit alpha [K02337; EC 2.7.7.7]
* dnaX (ACQYWY_02585): (GenBank) DNA polymerase III subunit gamma/tau [K02343; EC 2.7.7.7]
* ACQYWY_05240: DNA polymerase III subunit delta' [K02341; EC 2.7.7.7]
* holA (ACQYWY_13765): (GenBank) DNA polymerase III subunit delta [K02340; EC 2.7.7.7]
* ACQYWY_04260: DNA polymerase III subunit chi [K02339; EC 2.7.7.7]
* dnaN (ACQYWY_16650): (GenBank) DNA polymerase III subunit beta [K02338; EC 2.7.7.7]
* ACQYWY_06920: replicative DNA helicase [K02314; EC 5.6.2.3]
* dnaB (ACQYWY_21205): (GenBank) replicative DNA helicase [K02314; EC 5.6.2.3]
* ACQYWY_21790: replicative DNA helicase [K02314; EC 5.6.2.3]
* dnaG (ACQYWY_23305): (GenBank) DNA primase [K02316; EC 2.7.7.101]
* ssb (ACQYWY_07705): (GenBank) single-stranded DNA-binding protein [K03111]
* ssb (ACQYWY_17440): (GenBank) single-stranded DNA-binding protein [K03111]
* ssb (ACQYWY_21645): (GenBank) single-stranded DNA-binding protein [K03111]
* ACQYWY_03350: ribonuclease HI family protein [K03469; EC 3.1.26.4]
* rnhA (ACQYWY_23380): (GenBank) ribonuclease HI [K03469; EC 3.1.26.4]
* rnhB (ACQYWY_05810): (GenBank) ribonuclease HII [K03470; EC 3.1.26.4]
* polA (ACQYWY_10335): (GenBank) DNA polymerase I [K02335; EC 2.7.7.7]
* ligA (ACQYWY_03705): (GenBank) NAD-dependent DNA ligase LigA [K01972; EC 6.5.1.2]
